AMP biosynthesis via salvage pathway in Tsukamurella sputi

Class: Purine metabolism. Proteins placed by automatic annotation (unreviewed entries).

Sub-pathway: AMP from ADP
Step 1 of 1: adenylate kinase (EC 2.7.4.3). Genes: adk (FK268_14015, A0A5C5RMI6)
  AMP + ATP = 2 ADP [RHEA:12973]

Sub-pathway: AMP from adenine
Step 1 of 1: adenine phosphoribosyltransferase (EC 2.4.2.7). Genes: apt (FK268_06845, A0A5C5RQP5)
  AMP + diphosphate = 5-phospho-alpha-D-ribose 1-diphosphate + adenine [RHEA:16609]
